One subsystem of Path2Models BMID000000140718, a genome-scale metabolic model of Acidovorax citrulli (strain AAC00-1): 4 reactions and 2 genes.
The model assigns no subsystems; reactions are grouped by the KEGG pathway of their KEGG reaction, so a group may be only a fragment of its pathway. Arrows are two-way because the pipeline did not curate directions.

reaction | equation | compartment | EC | gene rule | PMID
protein N6-(octanoyl)lysine:sulfur sulfurtransferase | 2 5'-deoxyadenosine + 2 L-methionine zwitterion + a [lipoyl-carrier protein] N6-lipoyl-L-lysine ⇌ 2 S-adenosyl-L-methionine + Protein N6-(octanoyl)lysine + 2 a sulfur acceptor | intracellular | 2.8.1.8 | Aave_0362 | -
octanoyl-[acp]:protein N6-octanoyltransferase | apoprotein + octanoyl-[acyl-carrier protein] ⇌ Protein N6-(octanoyl)lysine + holo-[acyl-carrier protein] | intracellular | 2.3.1.181 | Aave_0363 | -
lipoyl-[acp]:protein N6-lipoyltransferase | holo-[acyl-carrier protein] + a [lipoyl-carrier protein] N6-lipoyl-L-lysine ⇌ Lipoyl-[acp] + apoprotein | intracellular | 2.3.1.181 | Aave_0363 | -
octanoyl-[acp]:sulfur sulfurtransferase | 2 5'-deoxyadenosine + 2 L-methionine zwitterion + Lipoyl-[acp] ⇌ 2 S-adenosyl-L-methionine + 2 a sulfur acceptor + octanoyl-[acyl-carrier protein] | intracellular | 2.8.1.8 | Aave_0362 | -

Genes: Aave_0362, Aave_0363

Subsystem: Lipoic acid metabolism